Caffeine metabolism - Phyllostomus hastatus (greater spear-nosed bat)
KEGG pathway phas00232
Organism: Phyllostomus hastatus (greater spear-nosed bat) (Eukaryotes > Animals > Mammals > Chiroptera)
Derived from the reference map by orthology, which does not show that the pathway is active here.
Class: Metabolism > Biosynthesis of other secondary metabolites

## Reactions
- Caffeine => 1,7-Dimethylxanthine. Caffeine + NADPH + Oxygen + H+ <=> 1,7-Dimethylxanthine + NADP+ + Formaldehyde + H2O (R07939, EC 1.14.14.1). Catalysed by cytochrome P450 family 1 subfamily A2: 123825158.
- 1-Methylxanthine => 1-Methyluric acid. 1-Methylxanthine + H2O + Oxygen <=> 1-Methyluric acid + Hydrogen peroxide (R07942, EC 1.17.3.2). Catalysed by xanthine dehydrogenase/oxidase: 123813617, XDH (123822476).
- 1,3,7-Trimethyluric acid => 3,6,8-Trimethylallantoin. 1,3,7-Trimethyluric acid + Oxygen + 2 H2O <=> 3,6,8-Trimethylallantoin + CO2 + Hydrogen peroxide (R07981, EC 1.7.3.3). Catalysed by urate oxidase: 123816544.
- 1,7-Dimethylxanthine <=> 5-Acetylamino-6-formylamino-3-methyluracil (R07940, EC 2.3.1.5). Catalysed by arylamine N-acetyltransferase: 123807498, 123807795.
- 1,7-Dimethylxanthine <=> 1-Methylxanthine (R07943, EC 1.14.14.1). Catalysed by cytochrome P450 family 1 subfamily A2: 123825158.
- 1,7-Dimethylxanthine <=> 1,7-Dimethyluric acid (R07945, EC 1.14.14.1). Catalysed by cytochrome P450 family 1 subfamily A2: 123825158.
- 1,7-Dimethylxanthine => 1,7-Dimethyluric acid. 1,7-Dimethylxanthine + Oxygen + H2O <=> 1,7-Dimethyluric acid + Hydrogen peroxide (R07977, EC 1.17.3.2). Catalysed by xanthine dehydrogenase/oxidase: 123813617, XDH.
- Theobromine => 3,7-Dimethyluric acid. Theobromine + H2O + Oxygen <=> 3,7-Dimethyluric acid + Hydrogen peroxide (R07978, EC 1.17.3.2). Catalysed by xanthine dehydrogenase/oxidase: 123813617, XDH.
- 7-Methylxanthine => 7-Methyluric acid. 7-Methylxanthine + Oxygen + H2O <=> 7-Methyluric acid + Hydrogen peroxide (R07979, EC 1.17.3.2). Catalysed by xanthine dehydrogenase/oxidase: 123813617, XDH.
